Steroid degradation - Pandoraea faecigallinarum
KEGG pathway pfg00984
Organism: Pandoraea faecigallinarum (Prokaryotes > Bacteria > Betaproteobacteria > Pandoraea)
Genes are placed on KEGG's reference pathway by orthology. The organism may not use every step.
Class: Metabolism > Xenobiotics biodegradation and metabolism

## Reactions
3-[(3aS,4S,5R,7aS)-5-Hydroxy-7a-methyl-1-oxooctahydro-1H-inden-4-yl]-3-oxopropanoyl-CoA => Acetyl-CoA + (3aS,4S,5R,7aS)-5-Hydroxy-7a-methyl-1-oxooctahydro-1H-indene-4-carboxyl-CoA. 3-[(3aS,4S,5R,7aS)-5-Hydroxy-7a-methyl-1-oxooctahydro-1H-inden-4-yl]-3-oxopropanoyl-CoA + CoA <=> (3aS,4S,5R,7aS)-5-Hydroxy-7a-methyl-1-oxooctahydro-1H-indene-4-carboxyl-CoA + Acetyl-CoA (R13479, EC 2.3.1.16). Catalysed by acetyl-CoA acyltransferase: AB870_15405, AB870_22475.
9-Carboxy-6-methyl-3,7-dioxononanoyl-CoA => Acetyl-CoA + 7-Carboxy-4-methyl-5-oxoheptanoyl-CoA. 9-Carboxy-6-methyl-3,7-dioxononanoyl-CoA + CoA <=> 7-Carboxy-4-methyl-5-oxoheptanoyl-CoA + Acetyl-CoA (R13483, EC 2.3.1.16). Catalysed by acetyl-CoA acyltransferase: AB870_15405, AB870_22475.
(25R)-3-Oxocholest-4-en-26-oyl-CoA <=> (25S)-3-Oxocholest-4-en-26-oyl-CoA (R13462, EC 5.1.99.4). Catalysed by alpha-methylacyl-CoA racemase: AB870_19265.
3,24-Dioxocholest-4-en-26-oyl-CoA => Propanoyl-CoA + 3-Oxochol-4-en-24-oyl-CoA. 3,24-Dioxocholest-4-en-26-oyl-CoA + CoA <=> 3-Oxochol-4-en-24-oyl-CoA + Propanoyl-CoA (R13467, EC 2.3.1.16). Catalysed by acetyl-CoA acyltransferase: AB870_15405, AB870_22475.
3,22-Dioxochol-4-en-24-oyl-CoA => Acetyl-CoA + 3-Oxopregnene-20-carboxyl-CoA. 3,22-Dioxochol-4-en-24-oyl-CoA + CoA <=> 3-Oxopregnene-20-carboxyl-CoA + Acetyl-CoA (R13471, EC 2.3.1.16). Catalysed by acetyl-CoA acyltransferase: AB870_15405, AB870_22475.
